ecModel_batch_improved (Yeast-Species-GEMs, ec_Kluyveromyces_marxianus_GEM), a genome-scale metabolic model of Kluyveromyces marxianus: subsystems with one or two reactions

1. acid phosphatase (secreted), EC 3.1.3.2
   FMN + H2O -> phosphate + riboflavin  (extracellular)
   Genes: W0T6N5_KLUMD or Kluyveromyces_marxianus@Seq_1526 or W0T6Q2_KLUMD or Kluyveromyces_marxianus@Seq_395
Subsystem: Cell cycle - yeast

1. urea carboxylase, EC 3.5.1.54, 6.3.4.6
   ATP + bicarbonate + urea -> ADP + H+ + phosphate + urea-1-carboxylic acid  (cytoplasm)
   Genes: W0TC72_KLUMD
2. allophanate hydrolase, EC 3.5.1.54, 6.3.4.6
   3 H+ + H2O + urea-1-carboxylic acid -> 2 ammonium + 2 CO2  (cytoplasm)
   Genes: W0TC72_KLUMD
Subsystem: Atrazine degradation

1. alpha 1,2-mannosyltransferase, EC 2.4.1.-
   beta-D-mannosyldiacetylchitobiosyldiphosphodolichol + GDP-alpha-D-mannose -> alpha-D-mannosyl-beta-D-mannosyldiacetylchitobiosyldiphosphodolichol + GDP + H+  (Golgi)
   Genes: W0T6F3_KLUMD or W0TC05_KLUMD or W0T310_KLUMD or W0TH95_KLUMD or W0TI79_KLUMD
2. beta-1,4 mannosyltransferase, EC 2.4.1.142
   GDP-alpha-D-mannose + N,N'-diacetylchitobiosyldiphosphodolichol -> beta-D-mannosyldiacetylchitobiosyldiphosphodolichol + GDP  (cytoplasm)
   Genes: W0THQ3_KLUMD
Subsystem: Various types of N-glycan biosynthesis

1. alpha 1,2-mannosyltransferase, EC 2.4.1.-
   beta-D-mannosyldiacetylchitobiosyldiphosphodolichol + GDP-alpha-D-mannose -> alpha-D-mannosyl-beta-D-mannosyldiacetylchitobiosyldiphosphodolichol + GDP + H+  (Golgi)
   Genes: W0T6F3_KLUMD or W0TC05_KLUMD or W0T310_KLUMD or W0TH95_KLUMD or W0TI79_KLUMD
2. dolichyl-phosphate-mannose--protein mannosyltransferase, EC 2.4.1.109
   dolichyl D-mannosyl phosphate -> dolichyl phosphate + H+ + mannan  (endoplasmic reticulum)
   Genes: (W0TBT3_KLUMD and W0T6R7_KLUMD) or (W0T8Z8_KLUMD and W0T6R7_KLUMD) or W0T6R7_KLUMD or W0TBT3_KLUMD or W0T8Z8_KLUMD or W0TAS3_KLUMD
Subsystem: Other types of O-glycan biosynthesis

1. dolichyl-phosphate-mannose--protein mannosyltransferase, EC 2.4.1.109
   dolichyl D-mannosyl phosphate -> dolichyl phosphate + H+ + mannan  (endoplasmic reticulum)
   Genes: (W0TBT3_KLUMD and W0T6R7_KLUMD) or (W0T8Z8_KLUMD and W0T6R7_KLUMD) or W0T6R7_KLUMD or W0TBT3_KLUMD or W0T8Z8_KLUMD or W0TAS3_KLUMD
Subsystem: Mannose type O-glycan biosynthesis

1. glutamate 5-kinase, EC 2.7.2.11
   ATP + L-glutamate -> ADP + L-gamma-glutamyl phosphate  (cytoplasm)
   Genes: W0T8I1_KLUMD
2. glutamate-5-semialdehyde dehydrogenase, EC 1.2.1.41
   H+ + L-gamma-glutamyl phosphate + NADPH -> L-glutamic 5-semialdehyde + NADP(+) + phosphate  (cytoplasm)
   Genes: W0TD69_KLUMD
Subsystem: Carbapenem biosynthesis

1. hydrogen peroxide reductase (thioredoxin) (No1)
   hydrogen peroxide [peroxisome] + TRX1 [peroxisome] + 2.9026e-07 prot_W0T992 [cytoplasm] + 2.9026e-07 prot_W0TE88 [cytoplasm] -> 2 H2O [peroxisome] + TRX1 disulphide [peroxisome]
   Genes: W0TE88_KLUMD and W0T992_KLUMD
Subsystem: Sulfur relay system